PpGpp biosynthesis in Gottfriedia solisilvae

Class: Purine metabolism. Proteins placed by automatic annotation (unreviewed entries).

Sub-pathway: ppGpp from GTP
Step 1 of 2: GTP diphosphokinase (EC 2.7.6.5). Genes: relA (GCM10007380_03460, A0A8J3ABY9)
  GTP + ATP = guanosine 3'-diphosphate 5'-triphosphate + AMP [RHEA:22088]

Not placed at a step:
Other members. Genes: GCM10007380_40530 (A0A8J3AW53), GCM10007380_03990 (A0A8J3ETX8), GCM10007380_05060 (A0A8J3EW20), relA (GCM10007380_25490, A0A8J3EXE6)
